Organism: Allium sativum
Source: MapMan bin assignment (PLAZA 5.0)

Genes assigned to this bin (4):
Asa2G01308, Asa2G05104, Asa3G03122, Asa6G03311

MapMan bin: RNA biosynthesis > transcriptional regulation > transcriptional repression > transcriptional co-repressor (AFP/NINJA)
Identifier: 15.5.51.3
Parent bin: RNA biosynthesis > transcriptional regulation > transcriptional repression
